A KEGG organism pathway
Organism: Bactrocera oleae (olive fruit fly) (Eukaryotes > Animals > Insects > Diptera)
Genes are placed on KEGG's reference pathway by orthology. The organism may not use every step.

Reaction sequence 1:
1) GDP-mannose => GDP-4-dehydro-6-deoxy-D-mannose. GDP-mannose <=> GDP-4-dehydro-6-deoxy-D-mannose + H2O (R00888, EC 4.2.1.47). Catalysed by GDPmannose 4,6-dehydratase: Gmd (106615321).
2) GDP-4-dehydro-6-deoxy-D-mannose => GDP-L-fucose. GDP-L-fucose + NADP+ <=> GDP-4-dehydro-6-deoxy-D-mannose + NADPH + H+ (R05692, EC 1.1.1.271). Catalysed by GDP-L-fucose synthase: Gmer (106619622).

Reaction sequence 2 (genes listed for only part of it):
1) UDP-N-acetyl-alpha-D-glucosamine => N-Acetyl-D-mannosamine. Reaction R00414. No gene is listed for this step.
2) N-Acetyl-D-mannosamine => N-Acetyl-D-mannosamine 6-phosphate. Reaction R02705. No gene is listed for this step.
3) N-Acetyl-D-mannosamine 6-phosphate <=> N-Acetylneuraminate 9-phosphate. N-Acetylneuraminate 9-phosphate + Orthophosphate <=> N-Acetyl-D-mannosamine 6-phosphate + Phosphoenolpyruvate + H2O (R04435, EC 2.5.1.56, 2.5.1.57). Catalysed by sialic acid synthase: NANS (106619099).
4) N-Acetylneuraminate 9-phosphate => N-Acetylneuraminate. N-Acetylneuraminate 9-phosphate + H2O <=> N-Acetylneuraminate + Orthophosphate (R01805, EC 3.1.3.29). Catalysed by N-acylneuraminate-9-phosphatase: 106614408.
5) N-Acetylneuraminate <=> CMP-N-acetylneuraminate. CTP + N-Acetylneuraminate <=> Diphosphate + CMP-N-acetylneuraminate (R01117, EC 2.7.7.43). Catalysed by N-acylneuraminate/3-deoxy-D-glycero-D-galacto-nononate cytidylyltransferase: Csas (106617956).
6) CMP-N-acetylneuraminate => CMP-N-glycoloylneuraminate. Reaction R01115. No gene is listed for this step.

Further reactions:
- UDP-glucose => UDP-glucuronate. UDP-glucose + H2O + 2 NAD+ <=> UDP-glucuronate + 2 NADH + 2 H+ (R00286, EC 1.1.1.22). Catalysed by UDPglucose 6-dehydrogenase: sgl (106620689).
- D-Mannose 6-phosphate => 3-Deoxy-D-glycero-D-galacto-non-2-ulopyranosonate 9-phosphate. Phosphoenolpyruvate + D-Mannose 6-phosphate + H2O <=> 3-Deoxy-D-glycero-D-galacto-non-2-ulopyranosonate 9-phosphate + Orthophosphate (R11439, EC 2.5.1.132). Catalysed by sialic acid synthase: NANS.
- 3-Deoxy-D-glycero-D-galacto-non-2-ulopyranosonate => CMP-3-deoxy-D-glycero-D-galacto-non-2-ulopyranosonate. CTP + 3-Deoxy-D-glycero-D-galacto-non-2-ulopyranosonate <=> Diphosphate + CMP-3-deoxy-D-glycero-D-galacto-non-2-ulopyranosonate (R11441, EC 2.7.7.92). Catalysed by N-acylneuraminate/3-deoxy-D-glycero-D-galacto-nononate cytidylyltransferase: Csas.
- D-Mannose 1-phosphate <=> GDP-mannose. GTP + D-Mannose 1-phosphate <=> Diphosphate + GDP-mannose (R00885, EC 2.7.7.13). Catalysed by mannose-1-phosphate guanylyltransferase: Gmppb (106616801), Gmppa (106620229).
- N-Glycoloyl-neuraminate <=> CMP-N-glycoloylneuraminate. CTP + N-Glycoloyl-neuraminate <=> Diphosphate + CMP-N-glycoloylneuraminate (R04215, EC 2.7.7.43). Catalysed by N-acylneuraminate/3-deoxy-D-glycero-D-galacto-nononate cytidylyltransferase: Csas.
- Ferricytochrome b5 => Ferrocytochrome b5. NADH + 2 Ferricytochrome b5 <=> NAD+ + 2 Ferrocytochrome b5 + H+ (R00100, EC 1.6.2.2). Catalysed by cytochrome-b5 reductase: 106623643, 118679690, 118680549.
- N-Acetylneuraminate => N-Acetyl-D-mannosamine. N-Acetylneuraminate <=> N-Acetyl-D-mannosamine + Pyruvate (R01811, EC 4.1.3.3). Catalysed by N-acetylneuraminate lyase: 106615328.
- D-Glucose 1-phosphate <=> UDP-glucose. UTP + D-Glucose 1-phosphate <=> Diphosphate + UDP-glucose (R00289, EC 2.7.7.9). Catalysed by UTP--glucose-1-phosphate uridylyltransferase: UGP (106622630).
- N-Acetyl-alpha-D-glucosamine 1-phosphate => UDP-N-acetyl-alpha-D-glucosamine. UTP + N-Acetyl-alpha-D-glucosamine 1-phosphate <=> Diphosphate + UDP-N-acetyl-alpha-D-glucosamine (R00416, EC 2.7.7.23). Catalysed by UDP-N-acetylglucosamine/UDP-N-acetylgalactosamine diphosphorylase: mmy (106627108).

Other genes on the map:
- 106615285: N-acetylneuraminate lyase
- 106615344: N-acetylneuraminate lyase

This pathway is O-Antigen nucleotide sugar biosynthesis - Bactrocera oleae (olive fruit fly).
KEGG pathway bod00541
Class: Metabolism > Glycan biosynthesis and metabolism

Modules complete in this genome:
- GDP-L-Fuc biosynthesis, GDP-Man => GDP-L-Fuc (M01016)
